Lipoprotein biosynthesis (diacylglyceryl transfer) in Stenotrophomonas pictorum JCM 9942

Class: Protein modification. Proteins placed by automatic annotation (unreviewed entries).

Member: phosphatidylglycerol--prolipoprotein diacylglyceryl transferase (EC 2.5.1.145). Genes: lgt (ARC78_12000, A0A0R0AK46)
  L-cysteinyl-[prolipoprotein] + a 1,2-diacyl-sn-glycero-3-phospho-(1'-sn-glycerol) = an S-1,2-diacyl-sn-glyceryl-L-cysteinyl-[prolipoprotein] + sn-glycerol 1-phosphate + H(+) [RHEA:56712]
